PTK6 Regulates RHO GTPases, RAS GTPase and MAP kinases

Organism: Bos taurus
Source: Reactome R-BTA-8849471

Inferred computationally, by protein orthology, from the curated human pathway; names of forms and residue numbers follow that pathway's proteins.

Part of: Signaling by PTK6

Evidence (PubMed): 15572663, 22084245, 17483331, 18829532

Steps in order:

Step 1. PTK6 binds ARHGAP35
Equation: ARHGAP35 + p-Y342-PTK6 → p-Y342-PTK6:ARHGAP35
Takes place in: cytosol
Where:
  p-Y342-PTK6: with O4'-phospho-L-tyrosine at 342
  p-Y342-PTK6:ARHGAP35 = complex of ARHGAP35, p-Y342-PTK6
Evidence (PubMed): 18829532
Follows, from another pathway: ERBB2 promotes PTK6 autophosphorylation (in ERBB2 Activates PTK6 Signaling)
Next: step 2

Step 2. PTK6 phosphorylates ARHGAP35
Equation: ATP + p-Y342-PTK6:ARHGAP35 → phospho-ARHGAP35 + ADP + p-Y342-PTK6
Takes place in: cytosol
Enzyme or catalyst: p-Y342-PTK6:ARHGAP35, protein tyrosine kinase activity (active unit: p-Y342-PTK6) (EC 2.7.10.2)
Where:
  phospho-ARHGAP35: with O4'-phospho-L-tyrosine at 1105
Evidence (PubMed): 18829532
Next: step 10, step 8

Step 3. PTK6 binds PXN
Equation: F1MFD1 + p-Y342-PTK6 → p-Y342-PTK6:PXN
Takes place in: cytosol
Where:
  p-Y342-PTK6:PXN = complex of F1MFD1, p-Y342-PTK6
Evidence (PubMed): 15572663
Follows, from another pathway: ERBB2 promotes PTK6 autophosphorylation (in ERBB2 Activates PTK6 Signaling)
Next: step 4

Step 4. PTK6 phosphorylates PXN
Equation: p-Y342-PTK6:PXN + 2 ATP → 2 ADP + p-Y342-PTK6 + p-Y31,Y118-PXN homologue F1MFD1
Takes place in: cytosol
Enzyme or catalyst: p-Y342-PTK6:PXN, protein tyrosine kinase activity (active unit: p-Y342-PTK6) (EC 2.7.10.2)
Where:
  p-Y31,Y118-PXN homologue F1MFD1: with O4'-phospho-L-tyrosine at 31, O4'-phospho-L-tyrosine at 118
Evidence (PubMed): 15572663
Next: step 7

Step 5. PTK6 binds BCAR1
Equation: p-Y342-PTK6 + BCAR1 → p-Y342-PTK6:BCAR1
Takes place in: cytosol
Where:
  p-Y342-PTK6:BCAR1 = complex of p-Y342-PTK6, BCAR1
Evidence (PubMed): 22084245
Follows, from another pathway: ERBB2 promotes PTK6 autophosphorylation (in ERBB2 Activates PTK6 Signaling)
Next: step 6

Step 6. PTK6 phosphorylates BCAR1
Equation: p-Y342-PTK6:BCAR1 + 2 ATP → 2 ADP + p-Y342-PTK6 + phospho-BCAR1 {O4'-phospho-L-tyrosine at 664, O4'-phospho-L-tyrosine at 165}
Takes place in: cytosol
Enzyme or catalyst: p-Y342-PTK6:BCAR1, protein tyrosine kinase activity (active unit: p-Y342-PTK6) (EC 2.7.10.2)
Evidence (PubMed): 22084245, 25938342

Step 7. Phosphorylated PXN recruits the CRK complex
Equation: CRK:DOCK180:ELMO1,ELMO2 + p-Y31,Y118-PXN homologue F1MFD1 → p-Y31,Y118-PXN:CRK:DOCK180:ELMO1,ELMO2
Takes place in: cytosol
Where:
  CRK:DOCK180:ELMO1,ELMO2 = complex of ELMO1,ELMO2, CRK, DOCK1
  ELMO1,ELMO2 = any of ELMO1, ELMO2
  p-Y31,Y118-PXN:CRK:DOCK180:ELMO1,ELMO2 = complex of CRK:DOCK180:ELMO1,ELMO2, p-Y31,Y118-PXN homologue F1MFD1
Evidence (PubMed): 15572663

Step 8. ARHGAP35 binds RHOA:GTP
Equation: phospho-ARHGAP35 [cytosol] + RHOA:GTP [plasma membrane] → p-Y1105-ARHGAP35:RHOA:GTP [cytosol]
Where:
  RHOA:GTP = complex of RHOA, GTP
  p-Y1105-ARHGAP35:RHOA:GTP = complex of phospho-ARHGAP35, RHOA:GTP
Evidence (PubMed): 9407060, 18829532, 16308318
Next: step 9

Step 9. ARHGAP35 stimulates RHOA GTPase activity
Equation: p-Y1105-ARHGAP35:RHOA:GTP [cytosol] → phospho-ARHGAP35 [cytosol] + Pi [cytosol] + RHOA:GDP [plasma membrane]
Enzyme or catalyst: p-Y1105-ARHGAP35:RHOA:GTP [cytosol], GTPase activity (active unit: RHOA) (EC 3.6.5.-)
Where:
  RHOA:GDP = complex of RHOA, GDP
Evidence (PubMed): 18829532

Step 10. ARHGAP35 binds RASA1
Equation: phospho-ARHGAP35 + RASA1 → p-Y1105-ARHGAP35:RASA1
Takes place in: cytosol
Where:
  p-Y1105-ARHGAP35:RASA1 = complex of phospho-ARHGAP35, RASA1
Evidence (PubMed): 18829532

Step 11. RASA1 binds RAS:GTP
Equation: p21 RAS:GTP [plasma membrane] + RASA1 [cytosol] → p21 RAS:GTP:RASA1 [plasma membrane]
Where:
  p21 RAS:GTP = complex of GTP, mature p21 RAS
  mature p21 RAS = any of S-Farn-Me-PalmS KRAS4A, S-Farn-Me PalmS NRAS, S-Farn-Me-2xPalmS HRAS homologue G3MXH2
  S-Farn-Me-PalmS KRAS4A: with S-farnesyl-L-cysteine methyl ester at 186, S-palmitoyl-L-cysteine at 180
  S-Farn-Me PalmS NRAS: with S-farnesyl-L-cysteine methyl ester at 186, S-palmitoyl-L-cysteine at 181
  S-Farn-Me-2xPalmS HRAS homologue G3MXH2: with S-farnesyl-L-cysteine methyl ester at 186, S-palmitoyl-L-cysteine at 181, S-palmitoyl-L-cysteine at 184
  p21 RAS:GTP:RASA1 = complex of p21 RAS:GTP, RASA1
Evidence (PubMed): 12787671, 9219684, 23443682, 9302992
Next: step 12

Step 12. RASA1 stimulates RAS GTPase activity
Equation: p21 RAS:GTP:RASA1 [plasma membrane] → RASA1 [cytosol] + p21 RAS:GDP [plasma membrane]
Enzyme or catalyst: p21 RAS:GTP:RASA1 [plasma membrane], GTPase activity (active unit: RASA1) (EC 3.6.5.-)
Inhibitors (-): p-Y1105-ARHGAP35:RASA1 [cytosol]
Where:
  p21 RAS:GDP = complex of GDP, mature p21 RAS
Evidence (PubMed): 23443682

Genes (13): ARHGAP35, BCAR1, CRK, DOCK1, ELMO1, ELMO2, F1MFD1, G3MXH2, KRAS, NRAS, PTK6, RASA1, RHOA